glucocorticoid deficiency 1
Mus musculus, Rat Genome Database disease ontology annotations

A familial glucocorticoid deficiency that has material basis in homozygous or compound heterozygous mutation in the gene encoding melanocortin-2 receptor, which is also referred to as adrenocorticotropin receptor, on chromosome 18p11.

Identifier: DOID:0080621
Synonyms: ACTH resistance; adrenal unresponsiveness to ACTH; familial glucocorticoid deficiency 1; FGD1; GCCD1
Parent terms: is a autosomal recessive disease; is a familial glucocorticoid deficiency; is a steroid inherited metabolic disorder; is a Adrenal Insufficiency
Evidence codes: ISO sequence orthology

Genes annotated directly (3):
- Mc2r (melanocortin 2 receptor): ISO from CTD; ISO from OMIM; ISO from ClinVar PMID:10443676
- Mrap (melanocortin 2 receptor accessory protein): ISO from ClinVar
- Nnt (nicotinamide nucleotide transhydrogenase): ISO from CTD PMID:22634753
